# Cellular respiration > tricarboxylic acid cycle > succinate dehydrogenase complex

Organism: Actinidia chinensis
Source: MapMan bin assignment (PLAZA 5.0)

Cellular respiration > tricarboxylic acid cycle > succinate dehydrogenase complex > components (7):
Actinidia05951, Actinidia19084, Actinidia23262, Actinidia33046, Actinidia35639, Actinidia35640, Actinidia36151

Cellular respiration > tricarboxylic acid cycle > succinate dehydrogenase complex > assembly (4):
- Actinidia06153
- Actinidia06159
- Actinidia06160
- Actinidia25510

Identifier: 2.3.6
Parent bin: Cellular respiration > tricarboxylic acid cycle
Child terms with annotated genes: Cellular respiration > tricarboxylic acid cycle > succinate dehydrogenase complex > components (7); Cellular respiration > tricarboxylic acid cycle > succinate dehydrogenase complex > assembly (4)
